FoF1-type ATP synthase in Candidatus Fervidibacter sacchari PD1

Genome GCF_030520105.1 (Other_Bacteria); 8 of 12 orthologous groups present.

- AtpA, FoF1-type ATP synthase, alpha subunit (COG0056; EC 7.1.2.2): Q2T83_RS00090 (WP_259102328.1, 528 aa)
- AtpD, FoF1-type ATP synthase, beta subunit (COG0055; EC 7.1.2.2): Q2T83_RS13740 (WP_259096499.1, 472 aa)
- AtpG, FoF1-type ATP synthase, gamma subunit (COG0224; EC 7.1.2.2): Q2T83_RS00105 (WP_259102318.1, 296 aa)
- AtpH, FoF1-type ATP synthase, delta subunit (COG0712; EC 7.1.2.2): Q2T83_RS00080 (WP_259102333.1, 188 aa)
- AtpC, FoF1-type ATP synthase, epsilon subunit (COG0355; EC 7.1.2.2): Q2T83_RS04545 (WP_259095367.1, 137 aa)
- AtpB, FoF1-type ATP synthase, membrane subunit a (COG0356; EC 7.1.2.2): Q2T83_RS00065 (WP_259102337.1, 286 aa)
- AtpF, FoF1-type ATP synthase, membrane subunit b or b' (COG0711; EC 7.1.2.2): Q2T83_RS00075 (WP_018195943.1, 174 aa)
- AtpE, FoF1-type ATP synthase, membrane subunit c/Archaeal/vacuolar-type H+-ATPase, subunit K (COG0636; EC 7.1.2.2): Q2T83_RS00070 (WP_018195942.1, 95 aa)
Not found in this genome: AtpI (COG3312), AtpZ (COG5336), Atp1 (COG5756), AtpR (COG5757)
